# Biosynthesis of unsaturated fatty acids - Acidovorax temperans
KEGG pathway atem01040
Organism: Acidovorax temperans (Prokaryotes > Bacteria > Betaproteobacteria > Acidovorax)
Projected from a reference pathway through KEGG orthologs, so not all of it need apply to this organism.
Class: Metabolism > Lipid metabolism

## Reactions
- Palmitoyl-CoA => Hexadecanoic acid. Palmitoyl-CoA + H2O <=> CoA + Hexadecanoic acid (R01274, EC 3.1.2.2, 3.1.2.-). Catalysed by acyl-CoA thioesterase I: PQV96_10800; acyl-CoA thioesterase: PQV96_17520.
- Stearoyl-CoA => Oleoyl-CoA. Stearoyl-CoA + 2 Ferrocytochrome b5 + Oxygen + 2 H+ <=> Oleoyl-CoA + 2 Ferricytochrome b5 + 2 H2O (R02222, EC 1.14.19.1). Catalysed by stearoyl-CoA desaturase (Delta-9 desaturase): PQV96_14605.
- Palmitoyl-CoA => Palmitoleoyl-CoA. Palmitoyl-CoA + 2 Ferrocytochrome b5 + Oxygen + 2 H+ <=> Palmitoleoyl-CoA + 2 Ferricytochrome b5 + 2 H2O (R12173, EC 1.14.19.1). Catalysed by stearoyl-CoA desaturase (Delta-9 desaturase): PQV96_14605.
